adenosylcobalamin salvage from cobalamin

Organism: Bacillus subtilis 168
Source: BsubCyc 2.6
This pathway was predicted computationally in this organism.

Identifier: PWY-6268
Synonyms: vitamin B12 biosynthesis
Pathway class: Adenosylcobalamin Biosynthesis
Evidence: computational

Steps:
1. ATP + cob(I)alamin => coenzyme B12 + PPPi (EC 2.5.1.17; COBALADENOSYLTRANS-RXN)
   enzyme: ATP:cob(I)alamin adenosyltransferase, encoded by yvqK (BSU33150)

Genes (1): yvqK
